# beta-Lactam resistance - Caldicellulosiruptor hydrothermalis
KEGG pathway chd01501
Organism: Caldicellulosiruptor hydrothermalis (Prokaryotes > Bacteria > other Bacillota > Caldicellulosiruptor)
Projected from a reference pathway through KEGG orthologs, so not all of it need apply to this organism.
Class: Human Diseases > Drug resistance: antimicrobial

## Interactions and regulation (reference wiring, genes placed by orthology)
  Key: -> activation, -| inhibition, => induced expression, =| repressed expression, --- binding, -+- dissociation, ..> indirect effect, -/- lost interaction, ... state change.
  beta-Lactam antibiotics -| Calhy_2533 [mrcA]; Calhy_1422 [mrdA]
  beta-Lactam antibiotics -> Calhy_0871 [oppA] group (Calhy_0871 [oppA], Calhy_0867 [oppB], Calhy_0868 [oppC], Calhy_0870 [oppF]) (indirect effect)
  beta-Lactam antibiotics -> Calhy_1368 [blaR1]
  Calhy_1368 [blaR1] -| Calhy_1369 [blaI]
  Calhy_0871 [oppA] group -> Calhy_2342 [nagZ] (indirect effect)
  Calhy_2342 [nagZ] -| Calhy_1369 [blaI] (indirect effect)

## Genes
  Calhy_2342: Beta-N-acetylhexosaminidase [K01207; EC 3.2.1.52]
  Calhy_0871: extracellular solute-binding protein family 5 [K15580]
  Calhy_0867: binding-protein-dependent transport systems inner membrane component [K15581]
  Calhy_0868: binding-protein-dependent transport systems inner membrane component [K15582]
  Calhy_0870: oligopeptide/dipeptide ABC transporter, ATPase subunit [K10823]
  Calhy_1368: peptidase M56 BlaR1 [K02172]
  Calhy_1369: transcriptional repressor, CopY family [K02171]
  Calhy_2533: penicillin-binding protein, 1A family [K05366; EC 2.4.99.28, 3.4.16.4]
  Calhy_1422: penicillin-binding protein 2 [K05515; EC 3.4.16.4]
